FAD biosynthesis in Sphingomonas dokdonensis

Class: Cofactor biosynthesis. Proteins placed by automatic annotation (unreviewed entries).

Sub-pathway: FAD from FMN
Step 1 of 1: FAD synthase (EC 2.7.7.2); riboflavin kinase (EC 2.7.1.26). Genes: ribF (SPDO_10790, A0A245ZMV7)
  FMN + ATP + H(+) = FAD + diphosphate [RHEA:17237]
  riboflavin + ATP = FMN + ADP + H(+) [RHEA:14357]
